Organism: Crypturellus soui. Proteins placed by automatic annotation (unreviewed entries).

Member: phosphatidylinositol-4,5-bisphosphate 3-kinase (EC 2.7.1.153); non-specific serine/threonine protein kinase (EC 2.7.11.1); phosphatidylinositol 3-kinase (EC 2.7.1.137); phosphatidylinositol-4-phosphate 3-kinase (EC 2.7.1.154). Genes: Pik3cg (CRYSOU_R07655, A0A7K4KMF6)
  a 1,2-diacyl-sn-glycero-3-phospho-(1D-myo-inositol-4,5-bisphosphate) + ATP = a 1,2-diacyl-sn-glycero-3-phospho-(1D-myo-inositol-3,4,5-trisphosphate) + ADP + H(+) [RHEA:21292]
  L-seryl-[protein] + ATP = O-phospho-L-seryl-[protein] + ADP + H(+) [RHEA:17989]
  a 1,2-diacyl-sn-glycero-3-phospho-(1D-myo-inositol) + ATP = a 1,2-diacyl-sn-glycero-3-phospho-(1D-myo-inositol-3-phosphate) + ADP + H(+) [RHEA:12709]
  a 1,2-diacyl-sn-glycero-3-phospho-(1D-myo-inositol 4-phosphate) + ATP = a 1,2-diacyl-sn-glycero-3-phospho-(1D-myo-inositol-3,4-bisphosphate) + ADP + H(+) [RHEA:18373]
Member: phosphatidylinositol-4,5-bisphosphate 3-kinase (EC 2.7.1.153); phosphatidylinositol 3-kinase (EC 2.7.1.137). Genes: Pik3cd (CRYSOU_R00442, A0A7K4KJH5)
  a 1,2-diacyl-sn-glycero-3-phospho-(1D-myo-inositol-4,5-bisphosphate) + ATP = a 1,2-diacyl-sn-glycero-3-phospho-(1D-myo-inositol-3,4,5-trisphosphate) + ADP + H(+) [RHEA:21292]
  1-octadecanoyl-2-(5Z,8Z,11Z,14Z)-eicosatetraenoyl-sn-glycero-3-phospho-1D-myo-inositol 4,5-bisphosphate + ATP = 1-octadecanoyl-2-(5Z,8Z,11Z,14Z-eicosatetraenoyl)-sn-glycero-3-phospho-(1D-myo-inositol 3,4,5-triphosphate) + ADP + H(+) [RHEA:43396]
  a 1,2-diacyl-sn-glycero-3-phospho-(1D-myo-inositol) + ATP = a 1,2-diacyl-sn-glycero-3-phospho-(1D-myo-inositol-3-phosphate) + ADP + H(+) [RHEA:12709]

Pathway: phosphatidylinositol phosphate biosynthesis (phospholipid metabolism) in Crypturellus soui.
